mTOR signaling pathway - Symphalangus syndactylus (siamang)
KEGG pathway ssyn04150
Organism: Symphalangus syndactylus (siamang) (Eukaryotes > Animals > Mammals > Primates)
Derived from the reference map by orthology, which does not show that the pathway is active here.
Class: Environmental Information Processing > Signal transduction

Interactions and regulation (reference wiring, genes placed by orthology)
* Key: -> activation, -| inhibition, => induced expression, =| repressed expression, --- binding, -+- dissociation, ..> indirect effect, -/- lost interaction, ... state change.
* L-Leucine -| SESN2
* SESN2 -| MIOS group (MIOS, SEH1L, WDR24, WDR59, SEC13)
* MIOS group -| DEPDC5/NPRL2/NPRL3
* DEPDC5/NPRL2/NPRL3 -| RRAGB/RRAGA
* RRAGB/RRAGA --- RRAGC/RRAGD
* L-Arginine -| CASTOR1
* CASTOR1 -| MIOS group
* CASTOR1 --- CASTOR2
* SLC7A5 --- SLC3A2
* AMP -> PRKAA2/PRKAA1
* PRKAA2/PRKAA1 -> the complex of TSC1/TSC2 + TBC1D7 (phosphorylation)
* PRKAA2/PRKAA1 -| MTOR (phosphorylation)
* the complex of TSC1/TSC2 + TBC1D7 -| RHEB
* RHEB -> MTOR
* MTOR --- MLST8; TELO2; RPTOR; TTI1
* MTOR -> CLIP1; GRB10; LPIN2/LPIN1/LPIN3; RPS6KB1/RPS6KB2 (phosphorylation)
* MTOR -| ULK1/ULK2; EIF4EBP1 (phosphorylation)
* TELO2 --- TTI1
* EIF4EBP1 -| EIF4E1B group (EIF4E1B, EIF4E2, EIF4E, 129491188 [EIF4E])
* RPS6KB1/RPS6KB2 -> EIF4B; 129459682 [RP-S6e]/129471672 [RP-S6e]/129490351 [RP-S6e] (phosphorylation)
* the complex of STK11 + STRADA/STRADB + CAB39L/CAB39 -> PRKAA2/PRKAA1 (phosphorylation)
* SLC38A9 -> LAMTOR1 group (LAMTOR1, LAMTOR2, LAMTOR4, 129463822 [LAMTOR3])
* LAMTOR1 group -> the complex of RRAGB/RRAGA + RRAGC/RRAGD
* the complex of RRAGB/RRAGA + RRAGC/RRAGD -> MTOR
* ATP6V1A group (ATP6V1A, ATP6V1B1, ATP6V1B2, ATP6V1C2, ATP6V1C1, ATP6V1D, ATP6V1E2, ATP6V1E1, ATP6V1F, ATP6V1G3, ATP6V1G2, ATP6V1G1, ATP6V1H, 129491922 [ATPeV1F], 129460806 [ATPeV1G], 129487570 [ATPeV1G]) -> LAMTOR1 group
* FNIP1/FNIP2 --- FLCN
* the complex of FLCN + FNIP1/FNIP2 -> the complex of RRAGB/RRAGA + RRAGC/RRAGD
* 129464667 [SKP2]/129464923 [SKP2] -| RRAGB/RRAGA (ubiquitination)
* RNF152 -| RRAGB/RRAGA (ubiquitination)
* WNT1 group (WNT1, WNT2, WNT2B, WNT3A, WNT3, WNT4, WNT5A, WNT5B, WNT6, WNT7B, WNT7A, WNT9A, WNT9B, WNT10A, WNT10B, WNT11, WNT16) -> the complex of FZD1 group (FZD1, FZD7, FZD2, FZD3, FZD4, FZD8, FZD5, FZD6, FZD10, FZD9) + LRP5/LRP6
* the complex of FZD1 group + LRP5/LRP6 -> DVL2/DVL1/DVL3
* DVL2/DVL1/DVL3 -| GSK3B
* GSK3B -> the complex of TSC1/TSC2 + TBC1D7 (phosphorylation)
* FZD1 group --- LRP5/LRP6
* IKBKB -| the complex of TSC1/TSC2 + TBC1D7 (phosphorylation)
* DDIT4 -> the complex of TSC1/TSC2 + TBC1D7
* DEPTOR -| MTOR
* PTEN/129463013 [PTEN] -| Phosphatidylinositol-3,4,5-trisphosphate (phosphorylation)
* Phosphatidylinositol-3,4,5-trisphosphate -> 129462537 [PDPK1]/129462538 [PDPK1]
* 129462537 [PDPK1]/129462538 [PDPK1] -> AKT3/AKT2/AKT1 (phosphorylation)
* AKT3/AKT2/AKT1 -> CHUK
* AKT3/AKT2/AKT1 -| AKT1S1; the complex of TSC1/TSC2 + TBC1D7 (phosphorylation)
* AKT1S1 -| RPTOR; MTOR
* CHUK -> MTOR (phosphorylation)
* MTOR --- RICTOR
* MTOR -> RHOA/129469989 [RHOA]; PRKCA/PRKCB/PRKCG; SGK1 (phosphorylation)
* RICTOR --- MAPKAP1; PRR5L/PRR5
* IGF1 -> IGF1R/INSR
* IGF1R/INSR -> GRB2; IRS1
* GRB2 -> SOS1/SOS2
* SOS1/SOS2 -> HRAS/KRAS/NRAS
* HRAS/KRAS/NRAS -> BRAF/RAF1
* BRAF/RAF1 -> MAP2K1/MAP2K2 (phosphorylation)
* MAP2K1/MAP2K2 -> MAPK1/MAPK3 (phosphorylation)
* MAPK1/MAPK3 -> RPS6KA1 group (RPS6KA1, RPS6KA3, RPS6KA6, RPS6KA2) (phosphorylation)
* MAPK1/MAPK3 -| the complex of TSC1/TSC2 + TBC1D7 (phosphorylation)
* RPS6KA1 group -| the complex of TSC1/TSC2 + TBC1D7 (phosphorylation)
* IRS1 -> PIK3CD group (PIK3CD, PIK3CB, PIK3CA, PIK3R2, PIK3R1, PIK3R3) (phosphorylation)
* PIK3CD group -> Phosphatidylinositol-3,4,5-trisphosphate
* PIK3CD group -> MTOR (phosphorylation)
* GRB10 -| IGF1R/INSR
* RPS6KB1/RPS6KB2 -| IRS1 (phosphorylation)

Genes
* WNT2 (129484925): wingless-type MMTV integration site family, member 2 [K00182]
* WNT2B (134734160): wingless-type MMTV integration site family, member 2 [K00182]
* WNT3A (129458642): protein Wnt-3a [K00312]
* WNT3 (129470225): proto-oncogene Wnt-3 [K00312]
* WNT4 (129471882): wingless-type MMTV integration site family, member 4 [K00408]
* WNT5A (129479872): wingless-type MMTV integration site family, member 5 [K00444]
* WNT5B (129483551): wingless-type MMTV integration site family, member 5 [K00444]
* WNT6 (129488447): wingless-type MMTV integration site family, member 6 [K00445]
* WNT7B (129468388): wingless-type MMTV integration site family, member 7 [K00572]
* WNT7A (129471119): wingless-type MMTV integration site family, member 7 [K00572]
* PIK3CD (129472333): (RefSeq) phosphatidylinositol 4,5-bisphosphate 3-kinase catalytic subunit delta isoform isoform X3 [K00922; EC 2.7.1.153]
* PIK3CB (129491246): (RefSeq) phosphatidylinositol 4,5-bisphosphate 3-kinase catalytic subunit beta isoform isoform X1 [K00922; EC 2.7.1.153]
* PIK3CA (134733102): (RefSeq) phosphatidylinositol 4,5-bisphosphate 3-kinase catalytic subunit alpha isoform isoform X1 [K00922; EC 2.7.1.153]
* WNT9A (129458313): wingless-type MMTV integration site family, member 9 [K01064]
* WNT9B (129470226): wingless-type MMTV integration site family, member 9 [K01064]
* 129463013: phosphatidylinositol-3,4,5-trisphosphate 3-phosphatase and dual-specificity protein phosphatase PTEN [K01110; EC 3.1.3.16, 3.1.3.48, 3.1.3.67]
* PTEN (129480485): phosphatidylinositol-3,4,5-trisphosphate 3-phosphatase and dual-specificity protein phosphatase PTEN [K01110; EC 3.1.3.16, 3.1.3.48, 3.1.3.67]
* WNT10A (129488449): wingless-type MMTV integration site family, member 10 [K01357]
* WNT10B (129491129): wingless-type MMTV integration site family, member 10 [K01357]
* WNT11 (129484641): wingless-type MMTV integration site family, member 11 [K01384]
* WNT16 (129484014): wingless-type MMTV integration site family, member 16 [K01558]
* ATP6V1H (129486465): V-type H+-transporting ATPase subunit H [K02144]
* ATP6V1A (129471718): V-type H+-transporting ATPase subunit A [K02145; EC 7.1.2.2]
* ATP6V1B1 (129462609): V-type H+-transporting ATPase subunit B [K02147]
* ATP6V1B2 (129491360): V-type H+-transporting ATPase subunit B [K02147]
* ATP6V1C2 (129467593): V-type H+-transporting ATPase subunit C [K02148]
* ATP6V1C1 (129486683): V-type H+-transporting ATPase subunit C [K02148]
* ATP6V1D (129488852): V-type H+-transporting ATPase subunit D [K02149]
* ATP6V1E2 (129463153): V-type H+-transporting ATPase subunit E [K02150]
* ATP6V1E1 (129468120): V-type H+-transporting ATPase subunit E [K02150]
* ATP6V1F (129484982): V-type H+-transporting ATPase subunit F [K02151]
* 129491922: V-type H+-transporting ATPase subunit F [K02151]
* ATP6V1G3 (129458499): V-type H+-transporting ATPase subunit G [K02152]
* 129460806: V-type H+-transporting ATPase subunit G [K02152]
* ATP6V1G2 (129472946): V-type H+-transporting ATPase subunit G [K02152]
* ATP6V1G1 (129478979): V-type H+-transporting ATPase subunit G [K02152]
* 129487570: V-type H+-transporting ATPase subunit G [K02152]
* FZD2 (129470304): frizzled 2 [K02235]
* FZD3 (129491456): frizzled 3 [K02329]
* DVL2 (129470622): segment polarity protein dishevelled [K02353]
* DVL1 (129471996): segment polarity protein dishevelled [K02353]
* DVL3 (134732967): segment polarity protein dishevelled [K02353]
* FZD4 (129484708): frizzled 4 [K02354]
* FZD8 (129480808): frizzled 5/8 [K02375]
* FZD5 (129488337): frizzled 5/8 [K02375]
* FZD6 (129486696): frizzled 6 [K02376]
* FZD1 (129479513): frizzled 1/7 [K02432]
* FZD7 (129488283): frizzled 1/7 [K02432]
* PIK3R2 (129460949): (RefSeq) phosphatidylinositol 3-kinase regulatory subunit beta [K02649]
* PIK3R1 (129467232): (RefSeq) phosphatidylinositol 3-kinase regulatory subunit alpha isoform X1 [K02649]
* PIK3R3 (129469116): (RefSeq) phosphatidylinositol 3-kinase regulatory subunit gamma isoform X1 [K02649]
* PRKCA (129462898): (RefSeq) protein kinase C alpha type isoform X1 [K02677; EC 2.7.11.13]
* HRAS (129471483): (RefSeq) GTPase HRas isoform X2 [K02833]
* FZD10 (129460458): frizzled 9/10 [K02842]
* FZD9 (129489782): frizzled 9/10 [K02842]
* 129459682: small subunit ribosomal protein S6e [K02991]
* 129471672: small subunit ribosomal protein S6e [K02991]
* 129490351: small subunit ribosomal protein S6e [K02991]
* LRP5 (129478752): (RefSeq) low-density lipoprotein receptor-related protein 5 isoform X1 [K03068]
* LRP6 (129483345): (RefSeq) low-density lipoprotein receptor-related protein 6 isoform X1 [K03068]
* GSK3B (129471539): glycogen synthase kinase 3 beta [K03083; EC 2.7.11.26]
* SOS1 (129463149): son of sevenless [K03099]
* SOS2 (129487914): son of sevenless [K03099]
* TNF (129473430): tumor necrosis factor superfamily, member 2 [K03156]
* WNT1 (129491130): wingless-type MMTV integration site family, member 1 [K03209]
* EIF4B (129466654): translation initiation factor 4B [K03258]
* EIF4E1B (129485961): translation initiation factor 4E [K03259]
* EIF4E2 (129488593): translation initiation factor 4E [K03259]
* 129491188: translation initiation factor 4E [K03259]
* EIF4E (129492088): translation initiation factor 4E [K03259]
* 129464667: F-box and leucine-rich repeat protein 1 (S-phase kinase-associated protein 2) [K03875]
* 129464923: F-box and leucine-rich repeat protein 1 (S-phase kinase-associated protein 2) [K03875]
* GRB2 (129461542): (RefSeq) growth factor receptor-bound protein 2 isoform X1 [K04364]
* BRAF (129485081): B-Raf proto-oncogene serine/threonine-protein kinase [K04365; EC 2.7.11.1]
* RAF1 (129471104): RAF proto-oncogene serine/threonine-protein kinase [K04366; EC 2.7.11.1]
* MAP2K1 (129482364): mitogen-activated protein kinase kinase 1 [K04368; EC 2.7.12.2]
* MAP2K2 (129466637): mitogen-activated protein kinase kinase 2 [K04369; EC 2.7.12.2]
* 129463822: ragulator complex protein LAMTOR3 [K04370]
* MAPK1 (129467682): mitogen-activated protein kinase 1/3 [K04371; EC 2.7.11.24]
* MAPK3 (129492526): mitogen-activated protein kinase 1/3 [K04371; EC 2.7.11.24]
* RPS6KA1 (129471974): ribosomal protein S6 kinase alpha-1/2/3/6 [K04373; EC 2.7.11.1]
* RPS6KA3 (129475095): ribosomal protein S6 kinase alpha-1/2/3/6 [K04373; EC 2.7.11.1]
* RPS6KA6 (129475524): ribosomal protein S6 kinase alpha-1/2/3/6 [K04373; EC 2.7.11.1]
* RPS6KA2 (129476481): ribosomal protein S6 kinase alpha-1/2/3/6 [K04373; EC 2.7.11.1]
* AKT3 (129458783): RAC serine/threonine-protein kinase [K04456; EC 2.7.11.1]
* AKT2 (129466472): RAC serine/threonine-protein kinase [K04456; EC 2.7.11.1]
* AKT1 (129487386): RAC serine/threonine-protein kinase [K04456; EC 2.7.11.1]
* CHUK (129467595): inhibitor of nuclear factor kappa-B kinase subunit alpha [K04467; EC 2.7.11.10]
* 129469989: transforming protein RhoA-like isoform X2 [K04513]
* RHOA (129481984): (RefSeq) transforming protein RhoA isoform X1 [K04513]
* INSR (129461218): insulin receptor [K04527; EC 2.7.10.1]
* RPS6KB1 (129469761): ribosomal protein S6 kinase beta [K04688; EC 2.7.11.1]
* RPS6KB2 (129478361): ribosomal protein S6 kinase beta [K04688; EC 2.7.11.1]
* IGF1R (129482009): insulin-like growth factor 1 receptor [K05087; EC 2.7.10.1]
* IGF1 (129459357): insulin-like growth factor 1 [K05459]
* 129462537: 3-phosphoinositide-dependent protein kinase 1 isoform X2 [K06276; EC 2.7.11.1]
* 129462538: LOW QUALITY PROTEIN: putative 3-phosphoinositide-dependent protein kinase 2 [K06276; EC 2.7.11.1]
* SLC3A2 (129490136): solute carrier family 3, member 2 [K06519]
* PRKAA2 (129458193): (RefSeq) 5'-AMP-activated protein kinase catalytic subunit alpha-2 isoform X1 [K07198; EC 2.7.11.31]
* PRKAA1 (129464340): (RefSeq) 5'-AMP-activated protein kinase catalytic subunit alpha-1 isoform X1 [K07198; EC 2.7.11.31]
* MTOR (129472588): (RefSeq) serine\/threonine-protein kinase mTOR isoform X1 [K07203; EC 2.7.11.1]
* RPTOR (129462093): (RefSeq) regulatory-associated protein of mTOR isoform X1 [K07204]
* EIF4EBP1 (129491525): eukaryotic translation initiation factor 4E binding protein 1 [K07205]
* TSC1 (129478741): tuberous sclerosis 1 [K07206]
* TSC2 (129462810): tuberous sclerosis 2 [K07207]
* RHEB (129485224): Ras homolog enriched in brain [K07208]
* IKBKB (129491548): inhibitor of nuclear factor kappa-B kinase subunit beta [K07209; EC 2.7.11.10]
* STK11 (129465706): serine/threonine-protein kinase 11 [K07298; EC 2.7.11.1]
* KRAS (129483245): (RefSeq) GTPase KRas [K07827]
* NRAS (134734188): (RefSeq) GTPase NRas [K07828]
* MLST8 (129462651): (RefSeq) target of rapamycin complex subunit LST8 isoform X3 [K08266]
* RICTOR (129465010): (RefSeq) rapamycin-insensitive companion of mTOR isoform X1 [K08267]
* ULK2 (129462818): (RefSeq) serine\/threonine-protein kinase ULK2 isoform X4 [K08269; EC 2.7.11.1]
* DDIT4 (129480633): DNA-damage-inducible transcript 4 [K08270]
* STRADA (129470637): STE20-related kinase adapter protein alpha [K08271]
* CAB39L (129463611): calcium binding protein 39 [K08272]
* CAB39 (129488553): calcium binding protein 39 [K08272]
* FLCN (129461662): folliculin [K09594]
* CLIP1 (129459775): CAP-Gly domain-containing linker protein 1 [K10421]
* TELO2 (129462793): telomere length regulation protein [K11137]
* SGK1 (129473745): serum/glucocorticoid-regulated kinase 1 [K13302; EC 2.7.11.1]
* SLC7A5 (129457503): solute carrier family 7 (L-type amino acid transporter), member 5 [K13780]
* SEC13 (129471649): (RefSeq) protein SEC13 homolog isoform X2 [K14004]
* SEH1L (129460886): (RefSeq) nucleoporin SEH1 isoform X2 [K14299]
* SLC38A9 (129467288): solute carrier family 38 (sodium-coupled neutral amino acid transporter), member 9 [K14995]
* RNF152 (129492266): E3 ubiquitin-protein ligase RNF152 [K15705; EC 2.3.2.27]
* LPIN2 (129459822): phosphatidate phosphatase LPIN [K15728; EC 3.1.3.4]
* LPIN1 (129467258): phosphatidate phosphatase LPIN [K15728; EC 3.1.3.4]
* LPIN3 (129474827): phosphatidate phosphatase LPIN [K15728; EC 3.1.3.4]
* IRS1 (129488521): insulin receptor substrate 1 [K16172]
* AKT1S1 (129460520): (RefSeq) proline-rich AKT1 substrate 1 isoform X1 [K16184]
* RRAGB (129476456): Ras-related GTP-binding protein A/B [K16185]
* RRAGA (129490362): Ras-related GTP-binding protein A/B [K16185]
* RRAGC (129469046): Ras-related GTP-binding protein C/D [K16186]
* RRAGD (129470666): Ras-related GTP-binding protein C/D [K16186]
* STRADB (129488277): STE20-related kinase adapter protein beta [K17532]
* PRKCB (129457513): classical protein kinase C beta type [K19662; EC 2.7.11.13]
* PRKCG (129460671): classical protein kinase C gamma type [K19663; EC 2.7.11.13]
* GRB10 (129489923): (RefSeq) growth factor receptor-bound protein 10 isoform X1 [K20064]
* SESN2 (129472017): sestrin 2 [K20394]
* TBC1D7 (129473035): (RefSeq) TBC1 domain family member 7 isoform X1 [K20396]
* LAMTOR1 (129484583): ragulator complex protein LAMTOR1 [K20397]
* LAMTOR2 (134734413): ragulator complex protein LAMTOR2 [K20398]
* LAMTOR4 (129489635): ragulator complex protein LAMTOR4 [K20399]
* FNIP1 (129493319): folliculin-interacting protein 1 [K20400]
* FNIP2 (129481183): folliculin-interacting protein 2 [K20401]
* DEPTOR (129486755): (RefSeq) DEP domain-containing mTOR-interacting protein isoform X1 [K20402]
* TTI1 (129474105): TELO2-interacting protein 1 [K20403]
* DEPDC5 (129467266): (RefSeq) GATOR1 complex protein DEPDC5 isoform X1 [K20404]
* NPRL2 (129481152): (RefSeq) GATOR1 complex protein NPRL2 isoform X2 [K20405]
* NPRL3 (129462766): (RefSeq) GATOR1 complex protein NPRL3 isoform X1 [K20406]
* MIOS (129479467): (RefSeq) GATOR2 complex protein MIOS isoform X1 [K20407]
* WDR24 (129463177): (RefSeq) GATOR2 complex protein WDR24 isoform X2 [K20408]
* WDR59 (129493369): (RefSeq) GATOR2 complex protein WDR59 isoform X3 [K20409]
* MAPKAP1 (129478886): (RefSeq) target of rapamycin complex 2 subunit MAPKAP1 isoform X1 [K20410]
* PRR5L (129484232): (RefSeq) proline-rich protein 5-like isoform X1 [K20411]
* PRR5 (134731283): (RefSeq) proline-rich protein 5 isoform X4 [K20411]
* ULK1 (129459707): (RefSeq) serine\/threonine-protein kinase ULK1 isoform X1 [K21357; EC 2.7.11.1]
* CASTOR1 (129468138): cytosolic arginine sensor for mTORC1 subunit 1 [K23080]
* CASTOR2 (129489744): cytosolic arginine sensor for mTORC1 subunit 2 [K23081]
